Siroheme biosynthesis in Nitrosovibrio tenuis

Class: Porphyrin-containing compound metabolism. Proteins placed by automatic annotation (unreviewed entries).

Sub-pathway: precorrin-2 from uroporphyrinogen III
Step 1 of 1: uroporphyrinogen-III C-methyltransferase (EC 2.1.1.107); sirohydrochlorin ferrochelatase (EC 4.99.1.4); precorrin-2 dehydrogenase (EC 1.3.1.76). Genes: cysG (SAMN05216387_12013, A0A1H7RUC0)
  uroporphyrinogen III + 2 S-adenosyl-L-methionine = precorrin-2 + 2 S-adenosyl-L-homocysteine + H(+) [RHEA:32459]
  siroheme + 2 H(+) = sirohydrochlorin + Fe(2+) [RHEA:24360]
  precorrin-2 + NAD(+) = sirohydrochlorin + NADH + 2 H(+) [RHEA:15613]
